One subsystem of KBase model GCF_000026205.1, a genome-scale metabolic model of Candidatus Phytoplasma mali: 13 reactions.
The model file names no subsystems; reactions are grouped by the subsystem or pathway that their identifiers have in BiGG, VMH, KEGG or MetaCyc, so a group may be only a fragment of its pathway.

1. (1R,6R)-6-hydroxy-2-succinylcyclohexa-2,4-diene-1-carboxylate hydrolyase (2-succinylbenzoate-forming), EC 4.2.1.113
   SHCHC -> H2O + Succinylbenzoate  (cytosol)

2. O-Succinylbenzoate:CoA ligase (AMP-forming), EC 6.2.1.26
   ATP + CoA + Succinylbenzoate -> PPi + AMP + H+ + Succinylbenzoyl-CoA  (cytosol)

3. O-Succinylbenzoyl-CoA 1,4-dihydroxy-2-naphthoate-lyase, EC 4.1.3.36
   Succinylbenzoyl-CoA -> CoA + 1-4-Dihydroxy-2-naphthoate  (cytosol)

4. trans-cinnamate,NADPH:oxygen oxidoreductase (4-hydroxylating), EC 1.14.13.11
   H2O + NADP + 4-Coumarate -> NADPH + O2 + H+ + (E)-Cinnamate  (cytosol)

5. S-adenosyl-L-methionine:3-(all-trans-octaprenyl)benzene-1,2-diol 2-O-methyltransferase, EC 2.1.1.222
   S-Adenosyl-L-methionine + 2-Octaprenyl-6-hydroxyphenol -> S-Adenosyl-homocysteine + H+ + 2-Octaprenyl-6-methoxyphenol  (cytosol)

6. rxn03397_c0, EC 2.1.1.201
   S-Adenosyl-L-methionine + 2-Octaprenyl-6-methoxy-1,4-benzoquinone -> S-Adenosyl-homocysteine + H+ + 2-Octaprenyl-3-methyl-6-methoxy-1,4-benzoquinone  (cytosol)

7. 2-Octaprenyl-3-methyl-6-methoxy-1,4-benzoquinone ,NADPH2:oxygen oxidoreductase, EC 1.14.13.-
   NADPH + O2 + H+ + 2-Octaprenyl-3-methyl-6-methoxy-1,4-benzoquinone -> H2O + NADP + 2-Octaprenyl-3-methyl-5-hydroxy-6-methoxy-1,4-benzoquinone  (cytosol)

8. 3-demethylubiquinone-9 3-o-methyltransferase, EC 2.1.1.64
   S-Adenosyl-L-methionine + 2-Octaprenyl-3-methyl-5-hydroxy-6-methoxy-1,4-benzoquinone -> S-Adenosyl-homocysteine + H+ + Ubiquinone-8  (cytosol)

9. all-trans-octaprenyl-diphosphate:4-hydroxybenzoate 3-octaprenyltransferase, EC 2.5.1.-, 2.5.1.39
   4-Hydroxybenzoate + Farnesylfarnesylgeraniol -> PPi + H+ + 3-Octaprenyl-4-hydroxybenzoate  (cytosol)

10. 3-octaprenyl-4-hydroxybenzoate carboxy-lyase, EC 4.1.1.-
   H+ + 3-Octaprenyl-4-hydroxybenzoate -> CO2 + 2-Octaprenylphenol  (cytosol)

11. L-Tyrosine:2-oxoglutarate aminotransferase, EC 2.6.1.1, 2.6.1.5, 2.6.1.57
   L-Glutamate + p-hydroxyphenylpyruvate -> 2-Oxoglutarate + L-Tyrosine  (cytosol)

12. chorismate pyruvate-lyase (4-hydroxybenzoate-forming), EC 4.1.3.40
   Pyruvate + 4-Hydroxybenzoate -> Chorismate  (cytosol)

13. Chorismate hydroxymutase, EC 5.4.4.2, 5.4.99.6
   Chorismate -> Isochorismate  (cytosol)

Subsystem: Ubiquinone and other terpenoid-quinone biosynthesis